RNA degradation - Azospirillum brasilense Az39
KEGG pathway abq03018
Organism: Azospirillum brasilense Az39 (Prokaryotes > Bacteria > Alphaproteobacteria > Azospirillum)
Derived from the reference map by orthology, which does not show that the pathway is active here.
Class: Genetic Information Processing > Folding, sorting and degradation

The correct processing, quality control and turnover of cellular RNA molecules are critical to many aspects in the expression of genetic information. In eukaryotes, two major pathways of mRNA decay exist and both pathways are initiated by poly(A) shortening of the mRNA. In the 5' to 3' pathway, this is followed by decapping which then permits the 5' to 3' exonucleolytic degradation of transcripts. In the 3' to 5' pathway, the exosome, a large multisubunit complex, plays a key role. The exosome exists in archaeal cells, too. In bacteria, endoribonuclease E, a key enzyme involved in RNA decay and processing, organizes a protein complex called degradosome. RNase E or R interacts with the phosphate-dependent exoribonuclease polynucleotide phosphorylase, DEAD-box helicases, and additional factors in the RNA-degrading complex.

[Genes]
ABAZ39_02125: RNA pyrophosphohydrolase [K08311; EC 3.6.1.-]
ABAZ39_03290: ribonuclease E [K08300; EC 3.1.26.12]
eno (ABAZ39_08005): enolase [K01689; EC 4.2.1.11]
eno (ABAZ39_30785): enolase [K01689; EC 4.2.1.11]
ABAZ39_14470: polynucleotide phosphorylase/polyadenylase [K00962; EC 2.7.7.8]
ABAZ39_12570: DEAD/DEAH box helicase [K11927; EC 5.6.2.7]
ABAZ39_19475: RNAse R [K12573; EC 3.1.13.1]
ABAZ39_00910: ATP-dependent DNA helicase RecQ [K03654; EC 5.6.2.4]
ABAZ39_14140: transcription termination factor Rho [K03628]
ABAZ39_08310: RNA-metabolising metallo-beta-lactamase [K12574; EC 3.1.-.-]
ABAZ39_23880: RNA-metabolising metallo-beta-lactamase [K12574; EC 3.1.-.-]
dnaK (ABAZ39_13625): molecular chaperone DnaK [K04043]
dnaK (ABAZ39_16010): molecular chaperone DnaK [K04043]
groEL (ABAZ39_13360): molecular chaperone GroEL [K04077; EC 5.6.1.7]
groEL (ABAZ39_16005): molecular chaperone GroEL [K04077; EC 5.6.1.7]
groEL (ABAZ39_26010): molecular chaperone GroEL [K04077; EC 5.6.1.7]
ABAZ39_17475: RNA-binding protein Hfq [K03666]
ABAZ39_19545: polyphosphate kinase [K00937; EC 2.7.4.1]
ABAZ39_05435: polyphosphate kinase [K22468; EC 2.7.4.34]
ABAZ39_08855: hypothetical protein [K22468; EC 2.7.4.34]
ABAZ39_18735: tRNA nucleotidyltransferase [K00970; EC 2.7.7.19]
